Hexose metabolism in Pricia antarctica

Class: Carbohydrate metabolism. Proteins placed by automatic annotation (unreviewed entries).

Member: aldose 1-epimerase (EC 5.1.3.3). Genes: SAMN05421636_102190 (A0A1G6YBI7)
  alpha-D-glucose = beta-D-glucose [RHEA:10264]
